Alanine, aspartate and glutamate metabolism - Methylacidiphilum infernorum
KEGG pathway min00250
Organism: Methylacidiphilum infernorum (Prokaryotes > Bacteria > Verrucomicrobiota > Methylacidiphilum)
The steps and any description are KEGG's general ones. This genome's genes are matched to them by orthology.
Class: Metabolism > Amino acid metabolism

GABA (gamma-Aminobutyrate) shunt (module M00027, partly present):
Step 1: L-Glutamate => 4-Aminobutanoate. L-Glutamate <=> 4-Aminobutanoate + CO2 (R00261, EC 4.1.1.15). Catalysed by glutamate decarboxylase: gadB (Minf_0102).
Step 2: 4-Aminobutanoate <=> Succinate semialdehyde. Reaction R01648 or R10178. No gene is listed for this step.
Step 3: Succinate semialdehyde => Succinate. Succinate semialdehyde + NAD+ + H2O <=> Succinate + NADH + H+ (R00713, EC 1.2.1.16). Catalysed by succinate-semialdehyde dehydrogenase / glutarate-semialdehyde dehydrogenase: putA (Minf_1730). Alternatively: Succinate semialdehyde + NADP+ + H2O <=> Succinate + NADPH + H+ (R00714, EC 1.2.1.16, 1.2.1.79). Catalysed by succinate-semialdehyde dehydrogenase / glutarate-semialdehyde dehydrogenase: putA.

Further reactions:
  L-Glutamate <=> Ammonia + 2-Oxoglutarate. L-Glutamate + NAD+ + H2O <=> 2-Oxoglutarate + Ammonia + NADH + H+ (R00243, EC 1.4.1.3). Catalysed by glutamate dehydrogenase (NAD(P)+): gdhA (Minf_1762).
  L-Glutamate <=> Ammonia + 2-Oxoglutarate. L-Glutamate + NADP+ + H2O <=> 2-Oxoglutarate + Ammonia + NADPH + H+ (R00248, EC 1.4.1.3). Catalysed by glutamate dehydrogenase (NAD(P)+): gdhA.
  L-Glutamate => L-Glutamine. ATP + L-Glutamate + Ammonia <=> ADP + Orthophosphate + L-Glutamine (R00253, EC 6.3.1.2). Catalysed by glutamine synthetase: glnA (Minf_1203).
  L-Glutamine => Ammonia + L-Glutamate. L-Glutamine + H2O <=> L-Glutamate + Ammonia (R00256, EC 3.5.1.2, 6.3.5.5). Catalysed by carbamoyl-phosphate synthase large subunit: carB (Minf_1932); carbamoyl-phosphate synthase small subunit: carA (Minf_1562); phosphoribosylformylglycinamidine synthase subunit PurQ / glutaminase: purL (Minf_2304).
  L-Glutamine => Carbamoyl phosphate. 2 ATP + L-Glutamine + HCO3- + H2O <=> 2 ADP + Orthophosphate + L-Glutamate + Carbamoyl phosphate (R00575, EC 6.3.5.5). Catalysed by carbamoyl-phosphate synthase large subunit: carB; carbamoyl-phosphate synthase small subunit: carA.
  L-Glutamine => D-Glucosamine 6-phosphate. L-Glutamine + D-Fructose 6-phosphate <=> L-Glutamate + D-Glucosamine 6-phosphate (R00768, EC 2.6.1.16). Catalysed by glutamine---fructose-6-phosphate transaminase (isomerizing): glmS (Minf_0181).
  L-Glutamine => 5-Phosphoribosylamine. 5-Phosphoribosylamine + Diphosphate + L-Glutamate <=> L-Glutamine + 5-Phospho-alpha-D-ribose 1-diphosphate + H2O (R01072, EC 2.4.2.14). Catalysed by amidophosphoribosyltransferase: purF (Minf_1218).
  (S)-1-Pyrroline-5-carboxylate <=> L-Glutamate. (S)-1-Pyrroline-5-carboxylate + NAD+ + 2 H2O <=> L-Glutamate + NADH + H+ (R00707, EC 1.2.1.88). Catalysed by RHH-type transcriptional regulator, proline utilization regulon repressor / proline dehydrogenase / delta 1-pyrroline-5-carboxylate dehydrogenase: Minf_0717.
  (S)-1-Pyrroline-5-carboxylate <=> L-Glutamate. (S)-1-Pyrroline-5-carboxylate + NADP+ + 2 H2O <=> L-Glutamate + NADPH + H+ (R00708, EC 1.2.1.88). Catalysed by RHH-type transcriptional regulator, proline utilization regulon repressor / proline dehydrogenase / delta 1-pyrroline-5-carboxylate dehydrogenase: Minf_0717.
  Pyruvate => L-Alanine. L-Alanine + NAD+ + H2O <=> Pyruvate + Ammonia + NADH + H+ (R00396, EC 1.4.1.1). Catalysed by alanine dehydrogenase: ald (Minf_1758).
  L-Alanine => Pyruvate. L-Alanine + Glyoxylate <=> Pyruvate + Glycine (R00369, EC 2.6.1.44). Catalysed by alanine-glyoxylate transaminase / serine-glyoxylate transaminase / serine-pyruvate transaminase: Minf_1332.
  L-Aspartate <=> Oxaloacetate. L-Aspartate + 2-Oxoglutarate <=> Oxaloacetate + L-Glutamate (R00355, EC 2.6.1.1). Catalysed by aspartate aminotransferase: Minf_1369.
  L-Aspartate => Oxaloacetate. L-Aspartate + H2O + Oxygen <=> Oxaloacetate + Ammonia + Hydrogen peroxide (R00357, EC 1.4.3.16). Catalysed by L-aspartate oxidase: nadB (Minf_0927).
  L-Aspartate => N6-(1,2-Dicarboxyethyl)-AMP. GTP + IMP + L-Aspartate <=> GDP + Orthophosphate + N6-(1,2-Dicarboxyethyl)-AMP (R01135, EC 6.3.4.4). Catalysed by adenylosuccinate synthase: purA (Minf_0011).
  N6-(1,2-Dicarboxyethyl)-AMP => Fumarate. N6-(1,2-Dicarboxyethyl)-AMP <=> Fumarate + AMP (R01083, EC 4.3.2.2). Catalysed by adenylosuccinate lyase: purB (Minf_2302).
  L-Aspartate => N-Carbamoyl-L-aspartate. Carbamoyl phosphate + L-Aspartate <=> Orthophosphate + N-Carbamoyl-L-aspartate (R01397, EC 2.1.3.2). Catalysed by aspartate carbamoyltransferase catalytic subunit: pyrB (Minf_1564).
  L-Aspartate => N-(L-Arginino)succinate. ATP + L-Citrulline + L-Aspartate <=> AMP + Diphosphate + N-(L-Arginino)succinate (R01954, EC 6.3.4.5). Catalysed by argininosuccinate synthase: argG (Minf_1536).
  N-(L-Arginino)succinate => Fumarate. N-(L-Arginino)succinate <=> Fumarate + L-Arginine (R01086, EC 4.3.2.1). Catalysed by argininosuccinate lyase: argH (Minf_2428).
